Pathway: beta-Lactam resistance - Pseudomonas mucidolens
KEGG pathway pmud01501
Organism: Pseudomonas mucidolens (Prokaryotes > Bacteria > other Gammaproteobacteria > Pseudomonas)
Genes are placed on KEGG's reference pathway by orthology. The organism may not use every step.
Class: Human Diseases > Drug resistance: antimicrobial

Interactions and regulation (reference wiring, genes placed by orthology)
- UDPMurNAc(oyl-L-Ala-D-gamma-Glu-L-Lys-D-Ala-D-Ala) inhibits ampR.
- ampR represses expression of ampC.
- oprD_8 activates beta-Lactam antibiotics.
- beta-Lactam antibiotics inhibits mrcA, mrdA_1/mrdA_2, ftsI and the complex of emhB/acrB_1/acrB_2 + emhA/acrA/mexA + tolC_1/ttgC_2/NCTC8068_02824 [tolC].
- beta-Lactam antibiotics indirectly activates ampG.
- ampG indirectly activates nagZ.
- nagZ indirectly inhibits ampR.
- ampC inhibits beta-Lactam antibiotics.

Genes
- oprD_8 (NCTC8068_04095): outer membrane porin OprD [K18093; EC 3.4.21.-]
- ampG (NCTC8068_04164): protein AmpG [K08218]
- nagZ (NCTC8068_01679): glycoside hydrolase family protein [K01207; EC 3.2.1.52]
- ampR (NCTC8068_02746): putative HTH-type transcriptional regulator [K17850]
- ampC (NCTC8068_02747): beta-lactamase [K01467; EC 3.5.2.6]
- emhA (NCTC8068_01279): efflux transporter, membrane fusion protein subunit EmhA [K03585]
- acrA (NCTC8068_02620): acriflavine resistance protein A [K03585]
- mexA (NCTC8068_04149): HlyD family secretion protein [K03585]
- emhB (NCTC8068_01278): efflux transporter, permease protein EmhB [K18138]
- acrB_1 (NCTC8068_02621): acriflavine resistance protein B [K18138]
- acrB_2 (NCTC8068_04150): multidrug efflux protein [K18138]
- ttgC_2 (NCTC8068_01277): RND efflux system outer membrane lipoprotein NodT [K18139]
- NCTC8068_02824: outer membrane efflux protein [K12340]
- tolC_1 (NCTC8068_00491): TolC family type I secretion outer membrane protein [K12340]
- mrcA (NCTC8068_00414): penicillin-binding protein 1A [K05366; EC 2.4.99.28, 3.4.16.4]
- mrdA_1 (NCTC8068_01916): penicillin-binding protein 2 [K05515; EC 3.4.16.4]
- mrdA_2 (NCTC8068_04644): penicillin-binding protein 2 [K05515; EC 3.4.16.4]
- ftsI (NCTC8068_04361): peptidoglycan synthetase FtsI [K03587; EC 3.4.16.4]
